Organism: Rhodobiaceae bacterium SMS8, genome GCA_003330885.1 (Alphaproteobacteria); 9 of 11 orthologous groups of one pathway present.

- PrsA, Phosphoribosylpyrophosphate synthetase (COG0462; EC 2.7.6.1): RHODOSMS8_02045 (AWZ01575.1, 311 aa)
- HisG, ATP phosphoribosyltransferase (COG0040; EC 2.4.2.17): RHODOSMS8_00118 (AWY99676.1, 326 aa)
- HisI2, Phosphoribosyl-ATP pyrophosphohydrolase (COG0140; EC 3.6.1.31): RHODOSMS8_03141 (AWZ02651.1, 112 aa)
- HisI1, Phosphoribosyl-AMP cyclohydrolase (COG0139; EC 3.5.4.19): RHODOSMS8_01508 (AWZ01044.1, 142 aa)
- HisA, Phosphoribosylformimino-5-aminoimidazole carboxamide ribonucleotide (ProFAR) isomerase (COG0106; EC 5.3.1.16): RHODOSMS8_03137 (AWZ02647.1, 250 aa)
- HisF, Imidazole glycerol-phosphate, synthase subunit (COG0107; EC 4.3.2.10): RHODOSMS8_03138 (AWZ02648.1, 256 aa)
- HisH, Imidazole glycerol-phosphate synthase, glutamine amidotransferase subunit (COG0118; EC 4.3.2.10): RHODOSMS8_03136 (AWZ02646.1, 212 aa)
- HisB2, Imidazole glycerol-phosphate dehydratase (COG0131; EC 4.2.1.19): RHODOSMS8_03134 (AWZ02644.1, 206 aa)
- HisD, Histidinol dehydrogenase (COG0141; EC 1.1.1.23): RHODOSMS8_00001 (AWY99563.1, 430 aa)
Not found in this genome: HisB1/GmhB (COG0241), HIS2 (COG1387)

Pathway or system: Histidine biosynthesis.
